# Folate transport and metabolism - Jeotgalibaca dankookensis
KEGG pathway jda04981
Organism: Jeotgalibaca dankookensis (Prokaryotes > Bacteria > Bacilli > Jeotgalibaca)
Derived from the reference map by orthology, which does not show that the pathway is active here.
Class: Organismal Systems > Digestive system

Genes:
- BW727_100603: 5-formyltetrahydrofolate cyclo-ligase [K01934; EC 6.3.3.2]
- dfrA (BW727_100695): Dihydrofolate reductase [K00287; EC 1.5.1.3]
- glyA (BW727_101104): Serine hydroxymethyltransferase [K00600; EC 2.1.2.1]
- thyA (BW727_100694): Thymidylate synthase [K00560; EC 2.1.1.45]
